Methylglyoxal degradation in Strix nigrolineata

Class: Secondary metabolite metabolism. Proteins placed by automatic annotation (unreviewed entries).

Sub-pathway: (R)-lactate from methylglyoxal
Step 1 of 2: lactoylglutathione lyase (EC 4.4.1.5). Genes: Glo1 (CICNIG_R05675, A0A7K8V033)
  (R)-S-lactoylglutathione = methylglyoxal + glutathione [RHEA:19069]
